DTDP-L-rhamnose biosynthesis in Flavobacterium swingsii

Class: Carbohydrate biosynthesis. Proteins placed by automatic annotation (unreviewed entries).

Member: dTDP-4-dehydrorhamnose 3,5-epimerase (EC 5.1.3.13). Genes: SAMN05660845_1091 (A0A1I0XA22)
  dTDP-4-dehydro-6-deoxy-alpha-D-glucose = dTDP-4-dehydro-beta-L-rhamnose [RHEA:16969]
Member: dTDP-4-dehydrorhamnose reductase (EC 1.1.1.133). Genes: SAMN05660845_1092 (A0A1I0X8C5)
  dTDP-beta-L-rhamnose + NADP(+) = dTDP-4-dehydro-beta-L-rhamnose + NADPH + H(+) [RHEA:21796]
